# Polyketide sugar unit biosynthesis - Niastella koreensis
KEGG pathway nko00523
Organism: Niastella koreensis (Prokaryotes > Bacteria > Bacteroidota > Niastella)
Projected from a reference pathway through KEGG orthologs, so not all of it need apply to this organism.
Class: Metabolism > Metabolism of terpenoids and polyketides

dTDP-L-Rha biosynthesis, Glc-1P => dTDP-L-Rha (module M00793, complete in this genome):
(1) D-Glucose 1-phosphate => dTDP-glucose. dTTP + D-Glucose 1-phosphate <=> Diphosphate + dTDP-glucose (R02328, EC 2.7.7.24). Catalysed by glucose-1-phosphate thymidylyltransferase: Niako_6885, Niako_7359.
(2) dTDP-glucose => dTDP-4-oxo-6-deoxy-D-glucose. dTDP-glucose <=> dTDP-4-oxo-6-deoxy-D-glucose + H2O (R06513, EC 4.2.1.46). Catalysed by dTDP-glucose 4,6-dehydratase: Niako_5025, Niako_5026.
(3) dTDP-4-oxo-6-deoxy-D-glucose <=> dTDP-4-dehydro-beta-L-rhamnose (R06514, EC 5.1.3.13). Catalysed by dTDP-4-dehydrorhamnose 3,5-epimerase: Niako_5024.
(4) dTDP-4-dehydro-beta-L-rhamnose => dTDP-L-rhamnose. dTDP-L-rhamnose + NADP+ <=> dTDP-4-dehydro-beta-L-rhamnose + NADPH + H+ (R02777, EC 1.1.1.133). Catalysed by dTDP-4-dehydrorhamnose reductase: Niako_0982, Niako_5023, Niako_6763.

Modules complete in this genome:
- dTDP-L-Rha biosynthesis, Glc-1P => dTDP-L-Rha (M00793)
